Organism: Plasmodium fragile. Proteins placed by automatic annotation (unreviewed entries).

Sub-pathway: (S)-dihydroorotate from bicarbonate
Step 2 of 3: aspartate carbamoyltransferase (EC 2.1.3.2). Genes: AK88_04451 (A0A0D9QFY0)
  carbamoyl phosphate + L-aspartate = N-carbamoyl-L-aspartate + phosphate + H(+) [RHEA:20013]

Sub-pathway: orotate from (S)-dihydroorotate (quinone route)
Step 1 of 1: dihydroorotate dehydrogenase (quinone) (EC 1.3.5.2). Genes: AK88_01392 (A0A0D9QPN7)
  (S)-dihydroorotate + a quinone = orotate + a quinol [RHEA:30187]

Sub-pathway: UMP from orotate
Step 2 of 2: orotidine-5'-phosphate decarboxylase (EC 4.1.1.23). Genes: AK88_04372 (A0A0D9QG55)
  orotidine 5'-phosphate + H(+) = UMP + CO2 [RHEA:11596]

Not placed at a step:
Other members. Genes: AK88_03167 (A0A0D9QN51), AK88_00422 (A0A0D9QU85)

Pathway: UMP biosynthesis via de novo pathway (pyrimidine metabolism) in Plasmodium fragile.
